Carnitine metabolism in Vreelandella arcis

Class: Amine and polyamine metabolism. Proteins placed by automatic annotation (unreviewed entries).

Member: carnitine 3-dehydrogenase (EC 1.1.1.108). Genes: SAMN04487951_1035 (A0A1G9Z943)
  carnitine + NAD(+) = 3-dehydrocarnitine + NADH + H(+) [RHEA:19265]
